Organism: Pedobacter chitinilyticus. Proteins placed by automatic annotation (unreviewed entries).

Sub-pathway: chorismate from D-erythrose 4-phosphate and phosphoenolpyruvate
Step 3 of 7: 3-dehydroquinate dehydratase (EC 4.2.1.10). Genes: aroQ (DPV69_02590, A0A3S3PVE1)
  3-dehydroquinate = 3-dehydroshikimate + H2O [RHEA:21096]
Step 5 of 7: shikimate kinase (EC 2.7.1.71). Genes: aroK (DPV69_08955, A0A3S3SVG8)
  shikimate + ATP = 3-phosphoshikimate + ADP + H(+) [RHEA:13121]
Step 6 of 7: 3-phosphoshikimate 1-carboxyvinyltransferase (EC 2.5.1.19). Genes: aroA (DPV69_05895, A0A3S3SUU4)
  3-phosphoshikimate + phosphoenolpyruvate = 5-O-(1-carboxyvinyl)-3-phosphoshikimate + phosphate [RHEA:21256]
Step 7 of 7: chorismate synthase (EC 4.2.3.5). Genes: aroC (DPV69_05900, A0A3S3QIB4)
  5-O-(1-carboxyvinyl)-3-phosphoshikimate = chorismate + phosphate [RHEA:21020]

Pathway: chorismate biosynthesis (metabolic intermediate biosynthesis) in Pedobacter chitinilyticus.
